MapMan bin: Photosynthesis > photophosphorylation > photosystem II > PS-II complex > component PsbTc
Species: Brassica oleracea
Database: MapMan bin assignment (PLAZA 5.0)
Identifier: 1.1.1.2.9
Parent bin: Photosynthesis > photophosphorylation > photosystem II > PS-II complex

Genes assigned to this bin (7):
BolSC46t61013H BolSC35t60737H BolSC47t61082H BolC7t41715H BolSC29t60482H BolSC35t60662H BolSC46t61024H
